RHOH GTPase cycle

Organism: Sus scrofa
Source: Reactome R-SSC-9013407

Inferred computationally, by protein orthology, from the curated human pathway; names of forms and residue numbers follow that pathway's proteins.

Evidence (PubMed): 23850828, 28196644, 31871319, 19414807, 19950172, 27740624, 11809807, 18311041

Part of: RHO GTPase cycle

Steps in order:

Step 1. RHOH binds GTP
GTP [cytosol] + RHOH [plasma membrane] => RHOH:GTP [plasma membrane]
Where:
  RHOH:GTP = complex of GTP, RHOH
Evidence (PubMed): 11809807
Leads to: step 2, step 3

Step 2. GDIs bind RHOH
ARHGDIA,ARHGDIB,ARHGDIG [cytosol] + RHOH:GTP [plasma membrane] => RHOH:GTP:RHOH GDIs [cytosol]
Where:
  ARHGDIA,ARHGDIB,ARHGDIG = any of ARHGDIA, ARHGDIB, ARHGDIG
  RHOH:GTP:RHOH GDIs = complex of ARHGDIA,ARHGDIB,ARHGDIG, RHOH:GTP
Evidence (PubMed): 11809807, 11368848

Step 3. RHOH binds effectors at the plasma membrane
RHOH effectors [cytosol] + RHOH:GTP [plasma membrane] => RHOH:GTP:RHOH effectors [plasma membrane]
Where:
  RHOH effectors = any of CSK, LCK, PAK1 dimer, PAK2 dimer, PAK5, PAK6, CAV1, DBT, FAM91A1, Homologues of JUP, LAMTOR1, MTR, NIPSNAP2, NSFL1C, OSBPL11, RAB7A, RALGAPA1, ROCK1, SLC1A5, SLC4A7, STOM, Homologues of TFRC(1-760), TMEM59, TUBA1B, VAMP3, VANGL1, VCP, WDR11
  PAK1 dimer = complex of 2 PAK1
  PAK2 dimer = complex of 2 PAK2
  Homologues of JUP = any of JUP
  Homologues of TFRC(1-760) = any of TFRC(1-760)
  RHOH:GTP:RHOH effectors = complex of RHOH effectors, RHOH:GTP
Evidence (PubMed): 17064668, 20184954, 31871319, 20851766, 29510700, 17028588

Participating genes (32): ARHGDIA, ARHGDIB, ARHGDIG, CAV1, CSK, DBT, FAM91A1, JUP, LAMTOR1, LCK, MTR, NIPSNAP2, NSFL1C, OSBPL11, PAK1, PAK2, PAK5, PAK6, RAB7A, RALGAPA1, RHOH, ROCK1, SLC1A5, SLC4A7, STOM, TFRC, TMEM59, TUBA1B, VAMP3, VANGL1, VCP, WDR11